Carbapenem biosynthesis - Klebsiella grimontii
KEGG pathway kgr00332
Organism: Klebsiella grimontii (Prokaryotes > Bacteria > Enterobacteria > Klebsiella)
Projected from a reference pathway through KEGG orthologs, so not all of it need apply to this organism.
Class: Metabolism > Biosynthesis of other secondary metabolites

Carbapenems are broad-spectrum beta-lactam antibiotics, which are often considered as the antibiotics of last resort. A naturally occurring carbapenem, thienamycin, was first discovered in Streptomyces cattleya. This diagram shows how a simple carbapenem, carbapenem-3-carboxylate, is synthesized from malonyl-CoA and pyrroline-5-carboxylate. For structurally complex carbapenems, such as thienamycin, olivanic acid, epi-thienamycin and carbapenems of the OA-6129 group, uncertainty remains about the mechanism and timing for the inversion of the C-5 carbapenam bridgehead, the desaturation of the C-2/C-3 bond and the attachment of the C-2 and C-6 side chains.

## Reactions
L-Glutamate => L-Glutamyl 5-phosphate. ATP + L-Glutamate <=> ADP + L-Glutamyl 5-phosphate (R00239, EC 2.7.2.11). Catalysed by glutamate 5-kinase: proB (JJJ10_22155).
L-Glutamyl 5-phosphate => L-Glutamate 5-semialdehyde. L-Glutamate 5-semialdehyde + Orthophosphate + NADP+ <=> L-Glutamyl 5-phosphate + NADPH + H+ (R03313, EC 1.2.1.41). Catalysed by glutamate-5-semialdehyde dehydrogenase: proA (JJJ10_22160).
